EMBL GEMs Kosmotoga olearia TBF 19 5 1: Nitrogen metabolism
Organism: Kosmotoga olearia TBF 19 5 1
5 reactions and 4 genes.
The model file names no subsystems; reactions are grouped by the subsystem or pathway that their identifiers have in BiGG, VMH, KEGG or MetaCyc, so a group may be only a fragment of its pathway.

1. Allantoinase, EC 3.5.2.5
   Allantoin + H2O => Allantoate + H+  (cytosol)
   Genes: WP_015869390.1

2. Carbamate kinase, EC 2.7.2.2
   ATP + CO2 + Ammonium <=> ADP + Carbamoyl phosphate + 2 H+  (cytosol)
   Genes: WP_015868771.1

3. GLYCL 2, EC 2.1.2.10
   CO2 + 5,10-Methylenetetrahydrofolate + NADH + Ammonium => Glycine + NAD+ + 5,6,7,8-Tetrahydrofolate  (cytosol)
   Genes: WP_015868957.1

4. Nitrous oxide reductase (nadh), EC 1.7.99.6
   H+ + Nitrous oxide + NADH => H2O + NAD+ + Nitrogen  (cytosol)
   Genes: WP_041288932.1

5. Ureidoglycolate hydrolase, EC 3.5.3.19
   2 H+ + H2O + (-)-Ureidoglycolate => CO2 + Glyoxylate + 2 Ammonium  (cytosol)

Genes: WP_015869390.1, WP_015868771.1, WP_015868957.1, WP_041288932.1